# Alcohol dehydrogenase 1B (Alcohol dehydrogenase class-3, ADH5, UniProt Q3ZC42)

Organism: Bos taurus
EC: 1.1.1.1; 1.1.1.-; 1.1.1.284
Copies in the complex: 2

## Function
Class-III ADH is remarkably ineffective in oxidizing ethanol, but it readily catalyzes the oxidation of long-chain primary alcohols and the oxidation of S-(hydroxymethyl) glutathione.

## Reactions catalysed
Ethanol + NAD => Acetaldehyde + NADH + Hydrogen Ion